Sesquiterpenoid and triterpenoid biosynthesis in Pyrenophora teres f. teres (strain 0-1)
Subsystem of Path2Models BMID000000141930, a genome-scale metabolic model of Pyrenophora teres f. teres (strain 0-1). It holds 3 reactions and 2 genes.
The model assigns no subsystems; reactions are grouped by the KEGG pathway of their KEGG reaction, so a group may be only a fragment of its pathway. Arrows are two-way because the pipeline did not curate directions.

reaction | equation | compartment | EC | gene rule | PMID
farnesyl-diphosphate:farnesyl-diphosphate farnesyltransferase | 2 Farnesyl diphosphate <=> diphosphate(3-) + presqualene diphosphate | intracellular | 2.5.1.-, 2.5.1.103, 2.5.1.21, 2.5.1.96 | PTT_14326 | -
presqualene-diphosphate diphosphate-lyase (reducing, squalene-forming) | H(+) + presqualene diphosphate + NADPH <=> diphosphate(3-) + squalene + NADP(+) | intracellular | 1.3.1.-, 1.3.1.96, 2.5.1.21 | PTT_14326 | -
squalene,NADPH:oxygen oxidoreductase (2,3-epoxidizing) | H(+) + squalene + dioxygen + NADPH <=> (S)-2,3-epoxysqualene + H2O + NADP(+) | intracellular | 1.14.13.132, 1.14.99.7 | PTT_17609 | -

Genes: PTT_14326, PTT_17609